Organism: Arabidopsis thaliana

Receptors in cell-cell communication lists:
- AT3G25610: listed by PlantPhoneDB; from STRING

Ligand: SPH1
Protein name: S-protein homolog 1